EMBL GEMs Gayadomonas joobiniege G7: Exchange and demand reactions
Organism: Gayadomonas joobiniege G7
155 reactions.

Boundary reactions, extracellular space, both ways: D-Glucose; H2O; 2',3'-Cyclic AMP; 2',3'-Cyclic CMP; 2',3'-Cyclic GMP; 2',3'-Cyclic UMP; H+; Bicarbonate; 2-Phosphoglycolate; L-Leucine; 3'-AMP; 3'-cmp; 3'-GMP; 3 Hydroxyphenylacetic acid; L-alanine-D-glutamate-meso-2,6-diaminoheptanedioate; 3'-UMP; L-Alanine; Chloride; 5-Dehydro-D-gluconate; 5-Methylthio-D-ribose; Dextrin; L-Arabinose; Alpha-L-Arabinan (3 subunits); 4-Aminobutanoate; Acetaldehyde; Acetate; Choline; Phosphate; R Acetoin; Adenosine; Ammonium; Adenine; L-Malate; D-Alanyl-D-alanine; D-Alanine; Glycine; L-Arginine; Cys-Gly; Maltose; Amylose (n=300 repeat units, alpha-1,4-glc); D Arabinose; Fe3+; L-Lysine; L-Aspartate; Arsenite; Arsenate; Potassium; L-Proline; Cellobiose; Methanol; Butanesulfonate; Butyrate (n-C4:0); Benzoate; Calcium; 1,5-Diaminopentane; Choline sulfate; Citrate; Magnesium; Mn2+; Co2+; Zinc; Succinate; Formate; Cold adapted KDO(2)-lipid (A); Oxalate; CO2; Cu2+; Cyanate; O2; L-Glutamate; Cytidine; Diacetyl; Decanoate (n-C10:0); D-Serine; D-Galacturonate; Ethanolamine; Ethanol; H2; Fe2+; Enterochelin; Fe-enterobactin; D-Fructose; L-Fucose; Fumarate; Sn-Glycero-3-phosphoethanolamine; D-Galactose; D-Galactonate; Reduced glutathione; D-Gluconate; D-Glucuronate; Glycerol 3-phosphate; D-Glyceraldehyde; Glycine betaine; Glycolate; Glycogen (n=1500 repeat units) (glc alpha 1,4/6 glc); Glycerol; 4-Amino-4-deoxy-L-arabinose modified core oligosaccharide lipid A (G. metallireducens, variant 1); Guanosine; Guanine; Carbonic acid; Hydrogen sulfide; Hexanesulfonate; 4-Hydroxyphenylacetate; Hypoxanthine; Taurine; Indole 3 acetaldehyde; L-Isoleucine; Indole; Myo-Inositol; KDO(2)-lipid IV(A); Lactose; KDO(2)-lipid (A); Laminaribiose; Laminarin (n=30 repeat units, beta -1,3 glc); Maltopentaose; D-Mannose; Molybdate; Undecaprenyl diphosphate; Methanesulfonate; NMN; Nitrite; N Ribosylnicotinamide C11H15N2O5; Nitrate; Uridine; Octanoate (n-C8:0); Phenylacetic acid; (R)-Pantothenate; Propionate (n-C3:0); Phenylpropanoate; L-Prolinylglycine; Pyruvate; Sulfate; L-Valine; Spermidine; D-Ribose; Salmochelin-S4-Fe-III; Salmochelin-S4; D-Sorbitol; Sulfite; Sulfur; Sucrose; Toluene; Trehalose; Thiosulfate; Undecaprenyl phosphate; Uracil; Xanthosine; D-Xylose.
Boundary reactions, cytosol, leaves the system: 2-Octaprenyl-6-hydroxyphenol; 4-Hydroxy-benzyl alcohol; 5'-deoxyribose; Bis-molybdopterin guanine dinucleotide; Heme O; Lipoate (protein bound); Siroheme.